# Protein modification > phosphorylation > TKL protein kinase superfamily > protein kinase (LRR-I)

Organism: Zostera marina
Source: MapMan bin assignment (PLAZA 5.0)

Genes assigned to this bin (8):
Zosma02g21030, Zosma01g18710, Zosma587g00010, Zosma03g20500, Zosma03g20560, Zosma03g24830, Zosma03g20530, Zosma04g21850

Identifier: 18.4.1.1
Parent bin: Protein modification > phosphorylation > TKL protein kinase superfamily
